# Vesicle trafficking > post-Golgi trafficking > vesicle tethering > RAB5-RAB7-dependent pathway

Organism: Aegilops tauschii
Source: MapMan bin assignment (PLAZA 5.0)

Vesicle trafficking > post-Golgi trafficking > vesicle tethering > RAB5-RAB7-dependent pathway > small GTPase (RAB5) (3):
AET4Gv20029200 AET5Gv20045400 AET7Gv21071900

Vesicle trafficking > post-Golgi trafficking > vesicle tethering > RAB5-RAB7-dependent pathway > RAB5 nucleotide exchange factor (VPS9) (2):
- AET4Gv20549700
- AET5Gv21174700

Vesicle trafficking > post-Golgi trafficking > vesicle tethering > RAB5-RAB7-dependent pathway > RAB5 canonical effector (EREX) (1):
AET7Gv21273200

Vesicle trafficking > post-Golgi trafficking > vesicle tethering > RAB5-RAB7-dependent pathway > RAB5 plant-specific effector (PUF2) (1):
AET5Gv20865000

Vesicle trafficking > post-Golgi trafficking > vesicle tethering > RAB5-RAB7-dependent pathway > MON1-CCZ1 RAB7 nucleotide exchange factor complex (4):
- AET6Gv20895300
- AET3Gv21249200
- AET5Gv20125600
- AET7Gv20340600

Identifier: 22.3.4.5
Parent bin: Vesicle trafficking > post-Golgi trafficking > vesicle tethering
Child terms with annotated genes: Vesicle trafficking > post-Golgi trafficking > vesicle tethering > RAB5-RAB7-dependent pathway > small GTPase (RAB5) (3); Vesicle trafficking > post-Golgi trafficking > vesicle tethering > RAB5-RAB7-dependent pathway > RAB5 nucleotide exchange factor (VPS9) (2); Vesicle trafficking > post-Golgi trafficking > vesicle tethering > RAB5-RAB7-dependent pathway > RAB5 canonical effector (EREX) (1); Vesicle trafficking > post-Golgi trafficking > vesicle tethering > RAB5-RAB7-dependent pathway > RAB5 plant-specific effector (PUF2) (1); Vesicle trafficking > post-Golgi trafficking > vesicle tethering > RAB5-RAB7-dependent pathway > MON1-CCZ1 RAB7 nucleotide exchange factor complex (4)
